Pathway: Terpenoid backbone biosynthesis - Geodermatophilus obscurus
KEGG pathway gob00900
Organism: Geodermatophilus obscurus (Prokaryotes > Bacteria > Actinomycetota > Geodermatophilus)
Derived from the reference map by orthology, which does not show that the pathway is active here.
Class: Metabolism > Metabolism of terpenoids and polyketides

Terpenoids, also known as isoprenoids, are a large class of natural products consisting of isoprene (C5) units. There are two biosynthetic pathways, the mevalonate pathway and the non-mevalonate pathway or the MEP/DOXP pathway, for the terpenoid building blocks: isopentenyl diphosphate (IPP) and dimethylallyl diphosphate (DMAPP). The action of prenyltransferases then generates higher-order building blocks: geranyl diphosphate (GPP), farsenyl diphosphate (FPP), and geranylgeranyl diphosphate (GGPP), which are the precursors of monoterpenoids (C10), sesquiterpenoids (C15), and diterpenoids (C20), respectively. Condensation of these building blocks gives rise to the precursors of sterols (C30) and carotenoids (C40). The MEP/DOXP pathway is absent in higher animals and fungi, but in green plants the MEP/DOXP and mevalonate pathways co-exist in separate cellular compartments. The MEP/DOXP pathway, operating in the plastids, is responsible for the formation of essential oil monoterpenes and linalyl acetate, some sesquiterpenes, diterpenes, and carotenoids and phytol. The mevalonate pathway, operating in the cytosol, gives rise to triterpenes, sterols, and most sesquiterpenes.

C5 isoprenoid biosynthesis, non-mevalonate pathway (module M00096, complete in this genome)
1. D-Glyceraldehyde 3-phosphate + Pyruvate <=> 1-Deoxy-D-xylulose 5-phosphate. Pyruvate + D-Glyceraldehyde 3-phosphate <=> 1-Deoxy-D-xylulose 5-phosphate + CO2 (R05636, EC 2.2.1.7). Catalysed by 1-deoxy-D-xylulose-5-phosphate synthase: Gobs_1883.
2. 1-Deoxy-D-xylulose 5-phosphate => 2-C-Methyl-D-erythritol 4-phosphate. 2-C-Methyl-D-erythritol 4-phosphate + NADP+ <=> 1-Deoxy-D-xylulose 5-phosphate + NADPH + H+ (R05688, EC 1.1.1.267). Catalysed by 1-deoxy-D-xylulose-5-phosphate reductoisomerase: Gobs_3975.
3. 2-C-Methyl-D-erythritol 4-phosphate => 4-(Cytidine 5'-diphospho)-2-C-methyl-D-erythritol. 2-C-Methyl-D-erythritol 4-phosphate + CTP <=> 4-(Cytidine 5'-diphospho)-2-C-methyl-D-erythritol + Diphosphate (R05633, EC 2.7.7.60). Catalysed by 2-C-methyl-D-erythritol 4-phosphate cytidylyltransferase: Gobs_0652.
4. 4-(Cytidine 5'-diphospho)-2-C-methyl-D-erythritol => 2-Phospho-4-(cytidine 5'-diphospho)-2-C-methyl-D-erythritol. 4-(Cytidine 5'-diphospho)-2-C-methyl-D-erythritol + ATP <=> 2-Phospho-4-(cytidine 5'-diphospho)-2-C-methyl-D-erythritol + ADP (R05634, EC 2.7.1.148). Catalysed by 4-diphosphocytidyl-2-C-methyl-D-erythritol kinase: Gobs_0907.
5. 2-Phospho-4-(cytidine 5'-diphospho)-2-C-methyl-D-erythritol => 2-C-Methyl-D-erythritol 2,4-cyclodiphosphate. 2-Phospho-4-(cytidine 5'-diphospho)-2-C-methyl-D-erythritol <=> 2-C-Methyl-D-erythritol 2,4-cyclodiphosphate + CMP (R05637, EC 4.6.1.12). Catalysed by 2-C-methyl-D-erythritol 2,4-cyclodiphosphate synthase: Gobs_0653.
6. 2-C-Methyl-D-erythritol 2,4-cyclodiphosphate => 1-Hydroxy-2-methyl-2-butenyl 4-diphosphate. 2-C-Methyl-D-erythritol 2,4-cyclodiphosphate + 2 Reduced ferredoxin <=> 1-Hydroxy-2-methyl-2-butenyl 4-diphosphate + H2O + 2 Oxidized ferredoxin (R08689, EC 1.17.7.1). Catalysed by (E)-4-hydroxy-3-methylbut-2-enyl-diphosphate synthase: Gobs_3973. Alternatively: 1-Hydroxy-2-methyl-2-butenyl 4-diphosphate + H2O + Oxidized flavodoxin <=> 2-C-Methyl-D-erythritol 2,4-cyclodiphosphate + Reduced flavodoxin (R10859, EC 1.17.7.3). Catalysed by (E)-4-hydroxy-3-methylbut-2-enyl-diphosphate synthase: Gobs_3973.
7. 1-Hydroxy-2-methyl-2-butenyl 4-diphosphate => Isopentenyl diphosphate. 1-Hydroxy-2-methyl-2-butenyl 4-diphosphate + 2 Reduced ferredoxin + 2 H+ <=> Isopentenyl diphosphate + 2 Oxidized ferredoxin + H2O (R05884, EC 1.17.7.4). Catalysed by 4-hydroxy-3-methylbut-2-en-1-yl diphosphate reductase: Gobs_1008.
8. Isopentenyl diphosphate <=> Dimethylallyl diphosphate (R01123, EC 5.3.3.2). Catalysed by isopentenyl-diphosphate Delta-isomerase: Gobs_1382.

C10-C20 isoprenoid biosynthesis, bacteria (module M00364, complete in this genome)
1. Dimethylallyl diphosphate + Isopentenyl diphosphate => Geranyl diphosphate. Dimethylallyl diphosphate + Isopentenyl diphosphate <=> Diphosphate + Geranyl diphosphate (R01658, EC 2.5.1.1). Catalysed by geranylgeranyl diphosphate synthase, type I: Gobs_3308.
2. Geranyl diphosphate + Isopentenyl diphosphate => trans,trans-Farnesyl diphosphate. Geranyl diphosphate + Isopentenyl diphosphate <=> Diphosphate + trans,trans-Farnesyl diphosphate (R02003, EC 2.5.1.10). Catalysed by geranylgeranyl diphosphate synthase, type I: Gobs_3308.
3. trans,trans-Farnesyl diphosphate + Isopentenyl diphosphate => Geranylgeranyl diphosphate. trans,trans-Farnesyl diphosphate + Isopentenyl diphosphate <=> Diphosphate + Geranylgeranyl diphosphate (R02061, EC 2.5.1.29). Catalysed by geranylgeranyl diphosphate synthase, type I: Gobs_3308.

Further reactions
* Acetyl-CoA <=> Acetoacetyl-CoA. 2 Acetyl-CoA <=> CoA + Acetoacetyl-CoA (R00238, EC 2.3.1.9). Catalysed by acetyl-CoA C-acetyltransferase: Gobs_0306, Gobs_0929, Gobs_3827, Gobs_4111.
* Geranyl diphosphate + Isopentenyl diphosphate => 2-cis,6-trans-Farnesyl diphosphate. Geranyl diphosphate + Isopentenyl diphosphate <=> 2-cis,6-trans-Farnesyl diphosphate + Diphosphate (R08528, EC 2.5.1.68). Catalysed by short-chain Z-isoprenyl diphosphate synthase: Gobs_0950.
* 1-Hydroxy-2-methyl-2-butenyl 4-diphosphate => Dimethylallyl diphosphate. Dimethylallyl diphosphate + 2 Oxidized ferredoxin + H2O <=> 1-Hydroxy-2-methyl-2-butenyl 4-diphosphate + 2 Reduced ferredoxin + 2 H+ (R08210, EC 1.17.7.4). Catalysed by 4-hydroxy-3-methylbut-2-en-1-yl diphosphate reductase: Gobs_1008.
* trans,trans-Farnesyl diphosphate => di-trans,poly-cis-Undecaprenyl diphosphate. trans,trans-Farnesyl diphosphate + 8 Isopentenyl diphosphate <=> di-trans,poly-cis-Undecaprenyl diphosphate + 8 Diphosphate (R06447, EC 2.5.1.31). Catalysed by undecaprenyl diphosphate synthase: Gobs_1664.

Compounds on the reference map, across all species
Pyruvate; Acetyl-CoA; D-Glyceraldehyde 3-phosphate; Isopentenyl diphosphate; Dimethylallyl diphosphate; Acetoacetyl-CoA; Geranyl diphosphate; Geranylgeranyl diphosphate; (S)-3-Hydroxy-3-methylglutaryl-CoA; (R)-Mevalonate; trans,trans-Farnesyl diphosphate; (R)-5-Phosphomevalonate; (2E,6E)-Farnesol; (R)-5-Diphosphomevalonate; all-trans-Hexaprenyl diphosphate; cis-1,4-Polyisoprene; 2-trans,6-trans-Farnesal; all-trans-Nonaprenyl diphosphate; all-trans-Octaprenyl diphosphate; all-trans-Heptaprenyl diphosphate; Protein C-terminal S-farnesyl-L-cysteine; di-trans,poly-cis-Undecaprenyl diphosphate; Protein C-terminal S-farnesyl-L-cysteine methyl ester; Phytyl diphosphate; ditrans,polycis-Polyprenyl diphosphate; Polyprenol; 2-C-Methyl-D-erythritol 4-phosphate; 4-(Cytidine 5'-diphospho)-2-C-methyl-D-erythritol; 2-Phospho-4-(cytidine 5'-diphospho)-2-C-methyl-D-erythritol; 1-Deoxy-D-xylulose 5-phosphate; 2-C-Methyl-D-erythritol 2,4-cyclodiphosphate; 1-Hydroxy-2-methyl-2-butenyl 4-diphosphate; Isoprene; 2-cis,6-trans-Farnesyl diphosphate; all-trans-Decaprenyl diphosphate; trans,octacis-Decaprenyl diphosphate; Farnesylcysteine; 2-cis,6-cis-Farnesyl diphosphate; tritrans,heptacis-Undecaprenyl diphosphate; trans,polycis-Polyprenyl diphosphate; S-Farnesyl protein; trans,trans-Farnesyl phosphate; Isopentenyl phosphate; (R)-Mevalonate 3-phosphate; (R)-Mevalonate 3,5-bisphosphate; trans-Anhydromevalonate 5-phosphate

Modules complete in this genome
* C10-C20 isoprenoid biosynthesis, bacteria (M00364)
* C10-C20 isoprenoid biosynthesis, archaea (M00365)
* C5 isoprenoid biosynthesis, non-mevalonate pathway (M00096)

Related pathways
* Glycolysis / Gluconeogenesis; Ubiquinone and other terpenoid-quinone biosynthesis; Cysteine and methionine metabolism; Carotenoid biosynthesis
